Tetrahydrofolate biosynthesis in Leucocoprinus leucothites

Class: Cofactor biosynthesis. Proteins placed by automatic annotation (unreviewed entries).

Sub-pathway: 4-aminobenzoate from chorismate
Step 1 of 2: aminodeoxychorismate synthase (EC 2.6.1.85). Genes: D9756_005663 (A0A8H5D912), D9756_005962 (A0A8H5FWJ2)
  chorismate + L-glutamine = 4-amino-4-deoxychorismate + L-glutamate [RHEA:11672]

Sub-pathway: 7,8-dihydrofolate from 2-amino-4-hydroxy-6-hydroxymethyl-7,8-dihydropteridine diphosphate and 4-aminobenzoate
Step 1 of 2: dihydropteroate synthase (EC 2.5.1.15); 2-amino-4-hydroxy-6-hydroxymethyldihydropteridine diphosphokinase (EC 2.7.6.3). Genes: D9756_009402 (A0A8H5CZ58)
  (7,8-dihydropterin-6-yl)methyl diphosphate + 4-aminobenzoate = 7,8-dihydropteroate + diphosphate [RHEA:19949]
  6-hydroxymethyl-7,8-dihydropterin + ATP = (7,8-dihydropterin-6-yl)methyl diphosphate + AMP + H(+) [RHEA:11412]

Not placed at a step:
Other members. Genes: D9756_003747 (A0A8H5DAJ2)
